Histidine biosynthesis in Verrucomicrobia bacterium IMCC26134

Genome GCA_000972765.1 (Verrucomicrobiota); 9 of 11 orthologous groups present.

- PrsA, Phosphoribosylpyrophosphate synthetase (COG0462; EC 2.7.6.1): IMCC26134_06440 (AKC82501.1, 315 aa)
  D-ribose 5-phosphate + ATP = 5-phospho-alpha-D-ribose 1-diphosphate + AMP + H(+)
- HisG, ATP phosphoribosyltransferase (COG0040; EC 2.4.2.17): IMCC26134_02855 (AKC83871.1, 286 aa)
  1-(5-phospho-beta-D-ribosyl)-ATP + diphosphate = 5-phospho-alpha-D-ribose 1-diphosphate + ATP
- HisI1, Phosphoribosyl-AMP cyclohydrolase (COG0139; EC 3.5.4.19): IMCC26134_00905 (AKC81695.1, 152 aa)
  1-(5-phospho-beta-D-ribosyl)-5'-AMP + H2O = 1-(5-phospho-beta-D-ribosyl)-5-[(5-phospho-beta-D-ribosylamino)methylideneamino]imidazole-4-carboxamide
- HisA, Phosphoribosylformimino-5-aminoimidazole carboxamide ribonucleotide (ProFAR) isomerase (COG0106; EC 5.3.1.16): IMCC26134_13890 (AKC83596.1, 260 aa)
  1-(5-phospho-beta-D-ribosyl)-5-[(5-phospho-beta-D-ribosylamino)methylideneamino]imidazole-4-carboxamide = 5-[(5-phospho-1-deoxy-D-ribulos-1-ylimino)methylamino]-1-(5-phospho-beta-D-ribosyl)imidazole-4-carboxamide
- HisF, Imidazole glycerol-phosphate, synthase subunit (COG0107; EC 4.3.2.10): IMCC26134_05775 (AKC82408.1, 253 aa)
  5-[(5-phospho-1-deoxy-D-ribulos-1-ylimino)methylamino]-1-(5-phospho-beta-D-ribosyl)imidazole-4-carboxamide + L-glutamine = D-erythro-1-(imidazol-4-yl)glycerol 3-phosphate + 5-amino-1-(5-phospho-beta-D-ribosyl)imidazole-4-carboxamide + L-glutamate + H(+)
- HisH, Imidazole glycerol-phosphate synthase, glutamine amidotransferase subunit (COG0118; EC 4.3.2.10): IMCC26134_12965 (AKC83449.1, 214 aa)
  5-[(5-phospho-1-deoxy-D-ribulos-1-ylimino)methylamino]-1-(5-phospho-beta-D-ribosyl)imidazole-4-carboxamide + L-glutamine = D-erythro-1-(imidazol-4-yl)glycerol 3-phosphate + 5-amino-1-(5-phospho-beta-D-ribosyl)imidazole-4-carboxamide + L-glutamate + H(+)
- HisB2, Imidazole glycerol-phosphate dehydratase (COG0131; EC 4.2.1.19): IMCC26134_12970 (AKC83450.1, 198 aa)
  D-erythro-1-(imidazol-4-yl)glycerol 3-phosphate = 3-(imidazol-4-yl)-2-oxopropyl phosphate + H2O
- HIS2, Histidinol phosphatase, PHP family (COG1387; EC 3.1.3.15): IMCC26134_14085 (AKC83623.1, 277 aa)
  L-histidinol phosphate + H2O = L-histidinol + phosphate
- HisD, Histidinol dehydrogenase (COG0141; EC 1.1.1.23): IMCC26134_12980 (AKC83452.1, 431 aa)
  L-histidinol + 2 NAD(+) + H2O = L-histidine + 2 NADH + 3 H(+)
Not found in this genome: HisI2 (COG0140), HisB1/GmhB (COG0241)
